EMBL GEMs Photobacterium proteolyticum 13 12: Transport, Outer Membrane Porin (part 1 of 2)
Organism: Photobacterium proteolyticum 13 12
201 reactions and 10 genes.
The model file names no subsystems; reactions are grouped by the subsystem or pathway that their identifiers have in BiGG, VMH, KEGG or MetaCyc, so a group may be only a fragment of its pathway.

- (S)-Propane-1,2-diol [extracellular space] ⇌ (S)-Propane-1,2-diol [periplasm]. (S)-Propane-1,2-diol transport via diffusion (extracellular to periplasm), encoded by WP_075762529.1 or WP_075764763.1 or WP_075768273.1.
- 2',3'-Cyclic AMP [extracellular space] ⇌ 2',3'-Cyclic AMP [periplasm]. 23cAMP transport via diffusion (extracellular to periplasm), encoded by WP_075762529.1 or WP_075764763.1 or WP_075768273.1.
- 2',3'-Cyclic CMP [extracellular space] ⇌ 2',3'-Cyclic CMP [periplasm]. 23cCMP transport via diffusion (extracellular to periplasm), encoded by WP_075762529.1 or WP_075764763.1 or WP_075768273.1.
- 2',3'-Cyclic GMP [extracellular space] ⇌ 2',3'-Cyclic GMP [periplasm]. 23cGMP transport via diffusion (extracellular to periplasm), encoded by WP_075762529.1 or WP_075764763.1 or WP_075768273.1.
- 2',3'-Cyclic UMP [extracellular space] ⇌ 2',3'-Cyclic UMP [periplasm]. 23cUMP transport via diffusion (extracellular to periplasm), encoded by WP_075762529.1 or WP_075764763.1 or WP_075768273.1.
- 2,3-diaminopropionate [extracellular space] ⇌ 2,3-diaminopropionate [periplasm]. 2,3-diaminopropionate transport via diffusion, encoded by WP_075762529.1 or WP_075764763.1 or WP_075768273.1.
- 3,4-Dihydroxyphenylacetaldehyde [extracellular space] ⇌ 3,4-Dihydroxyphenylacetaldehyde [periplasm]. Dihydroxyphenylacetaldehyde transport via diffusion (extracellular to periplasm), encoded by WP_075762529.1 or WP_075764763.1 or WP_075768273.1.
- 3'-AMP [extracellular space] ⇌ 3'-AMP [periplasm]. 3AMP transport via diffusion (extracellular to periplasm), encoded by WP_075762529.1 or WP_075764763.1 or WP_075768273.1.
- 3'-cmp [extracellular space] ⇌ 3'-cmp [periplasm]. 3CMP transport via diffusion (extracellular to periplasm), encoded by WP_075762529.1 or WP_075764763.1 or WP_075768273.1.
- 3'-GMP [extracellular space] ⇌ 3'-GMP [periplasm]. 3GMP transport via diffusion (extracellular to periplasm), encoded by WP_075762529.1 or WP_075764763.1 or WP_075768273.1.
- 3 Hydroxyphenylacetic acid [extracellular space] ⇌ 3 Hydroxyphenylacetic acid [periplasm]. 3 hydroxyphenylacetic acid transport via diffusion extracellular to periplasm, encoded by WP_075762529.1 or WP_075764763.1 or WP_075765691.1 or WP_075767118.1 or WP_075768273.1.
- L-alanine-D-glutamate-meso-2,6-diaminoheptanedioate [extracellular space] ⇌ L-alanine-D-glutamate-meso-2,6-diaminoheptanedioate [periplasm]. LalaDgluMdap (tripeptide) transport via diffusion (extracellular to periplasm), encoded by WP_075762529.1 or WP_075764763.1 or WP_075768273.1.
- 3'-UMP [extracellular space] ⇌ 3'-UMP [periplasm]. 3UMP transport via diffusion (extracellular to periplasm), encoded by WP_075762529.1 or WP_075764763.1 or WP_075768273.1.
- L-alanine-D-glutamate-meso-2,6-diaminoheptanedioate-D-alanine [extracellular space] ⇌ L-alanine-D-glutamate-meso-2,6-diaminoheptanedioate-D-alanine [periplasm]. LalaDgluMdapDala (pentapeptide) transport via diffusion (extracellular to periplasm), encoded by WP_075762529.1 or WP_075764763.1 or WP_075768273.1.
- 4-Aminobutanoate [extracellular space] ⇌ 4-Aminobutanoate [periplasm]. 4-aminobutyrate transport via diffusion (extracellular to periplasm), encoded by WP_075762529.1 or WP_075764763.1 or WP_075768273.1.
- Acetaldehyde [extracellular space] ⇌ Acetaldehyde [periplasm]. Acetaldehyde transport via diffusion (extracellular to periplasm), encoded by WP_075762529.1 or WP_075764763.1 or WP_075768273.1.
- N-Acetyl-D-galactosamine 1-phosphate [extracellular space] ⇌ N-Acetyl-D-galactosamine 1-phosphate [periplasm]. N-acetyl-D-galactosamine 1-phosphate transport via diffusion (extracellular to periplasm), encoded by WP_075762529.1 or WP_075764763.1 or WP_075768273.1.
- N-Acetyl-D-glucosamine 1-phosphate [extracellular space] ⇌ N-Acetyl-D-glucosamine 1-phosphate [periplasm]. N-acetyl-D-glucosamine 1-phosphate transport via diffusion (extracellular to periplasm), encoded by WP_075762529.1 or WP_075764763.1 or WP_075768273.1.
- N-Acetyl-D-glucosamine [extracellular space] ⇌ N-Acetyl-D-glucosamine [periplasm]. N-Acetyl-D-glucosamine transport via diffusion (extracellular to periplasm), encoded by WP_075762529.1 or WP_075764763.1 or WP_075768273.1.
- O-Acetyl-L-serine [extracellular space] ⇌ O-Acetyl-L-serine [periplasm]. O-Acetyl-L-serine transport via diffusion (extracellular to periplasm), encoded by WP_075762529.1 or WP_075764763.1 or WP_075768273.1.
- Acetate [extracellular space] ⇌ Acetate [periplasm]. Acetate transport via diffusion (extracellular to periplasm), encoded by WP_075762052.1 or WP_075762529.1 or WP_075764763.1 or WP_075768273.1.
- Adenine [extracellular space] ⇌ Adenine [periplasm]. Adenine transport via diffusion (extracellular to periplasm), encoded by WP_075762529.1 or WP_075764763.1 or WP_075768273.1.
- Agmatine [extracellular space] ⇌ Agmatine [periplasm]. Agmatine transport via diffusion (extracellular to periplasm), encoded by WP_075762529.1 or WP_075764763.1 or WP_075768273.1.
- D-Alanyl-D-alanine [extracellular space] ⇌ D-Alanyl-D-alanine [periplasm]. D-alanyl-D-alanine (DalaDala) transport via diffusion (extracellular to periplasm), encoded by WP_075762529.1 or WP_075764763.1 or WP_075768273.1.
- L-Alanine [extracellular space] ⇌ L-Alanine [periplasm]. L-alanine transport via diffusion (extracellular to periplasm), encoded by WP_075762529.1 or WP_075764763.1 or WP_075768273.1.
- AMP [extracellular space] ⇌ AMP [periplasm]. AMP transport via diffusion (extracellular to periplasm), encoded by WP_075762529.1 or WP_075764763.1 or WP_075768273.1.
- N-Acetyl-D-glucosamine(anhydrous)N-Acetylmuramic acid [extracellular space] ⇌ N-Acetyl-D-glucosamine(anhydrous)N-Acetylmuramic acid [periplasm]. GlcNAc-anhMurNAc transport via diffusion (extracellular to periplasm), encoded by WP_075762529.1 or WP_075764763.1 or WP_075768273.1.
- L-Arabinose [extracellular space] ⇌ L-Arabinose [periplasm]. L-arabinose transport via diffusion (extracellular to periplasm), encoded by WP_075762529.1 or WP_075764763.1 or WP_075768273.1.
- Arbutin [extracellular space] → Arbutin [periplasm]. Arbutin transport via diffusion (extracellular to periplasm), encoded by WP_075762529.1 or WP_075764763.1 or WP_075768273.1.
- L-Arginine [extracellular space] ⇌ L-Arginine [periplasm]. L-arginine transport via diffusion (extracellular to periplasm), encoded by WP_075762529.1 or WP_075764763.1 or WP_075768273.1.
- L-Asparagine [extracellular space] ⇌ L-Asparagine [periplasm]. L-asparagine transport via diffusion (extracellular to periplasm), encoded by WP_075762529.1 or WP_075764763.1 or WP_075768273.1.
- Arsenite [extracellular space] ⇌ Arsenite [periplasm]. Arsenite transport via diffusion (extracellular to periplasm), encoded by WP_075762529.1 or WP_075764763.1 or WP_075768273.1.
- L-Aspartate [extracellular space] ⇌ L-Aspartate [periplasm]. L-aspartate transport via diffusion (extracellular to periplasm), encoded by WP_075762529.1 or WP_075764763.1 or WP_075768273.1.
- Butyrate (n-C4:0) [extracellular space] ⇌ Butyrate (n-C4:0) [periplasm]. Butyrate transport via diffusion (extracellular to periplasm), encoded by WP_075762052.1 or WP_075762529.1 or WP_075764763.1 or WP_075768273.1.
- Calcium [extracellular space] ⇌ Calcium [periplasm]. Calcium (Ca+2) transport via diffusion (extracellular to periplasm) (EC 3.6.3.8), encoded by WP_075762052.1 or WP_075762529.1 or WP_075764763.1 or WP_075768273.1.
- Cadmium [extracellular space] ⇌ Cadmium [periplasm]. Cadmium (Cd+2) transport via diffusion (extracellular to periplasm), encoded by WP_075762052.1 or WP_075762529.1 or WP_075764763.1 or WP_075768273.1.
- Cys-Gly [extracellular space] ⇌ Cys-Gly [periplasm]. L-Cysteinylglycine transport via diffusion (extracellular to periplasm), encoded by WP_075762529.1 or WP_075764763.1 or WP_075768273.1.
- Choline [extracellular space] ⇌ Choline [periplasm]. Choline transport via diffusion (extracellular to periplasm), encoded by WP_075762529.1 or WP_075764763.1 or WP_075768273.1.
- N,N'-diacetylchitobiose [extracellular space] ⇌ N,N'-diacetylchitobiose [periplasm]. Chitobiose transport via diffusion (extracellular to periplasm), encoded by WP_075762529.1 or WP_075764763.1 or WP_075768273.1.
- Chloride [extracellular space] ⇌ Chloride [periplasm]. Chloride (Cl-1) transport via diffusion (extracellular to periplasm), encoded by WP_075762052.1 or WP_075762529.1 or WP_075764763.1 or WP_075768273.1.
- CMP [extracellular space] ⇌ CMP [periplasm]. CMP transport via diffusion (extracellular to periplasm), encoded by WP_075762529.1 or WP_075764763.1 or WP_075768273.1.
- Chloramphenicol [extracellular space] ⇌ Chloramphenicol [periplasm]. Chloramphenicol transport via diffusion (extracellular to periplasm), encoded by WP_075762529.1 or WP_075764763.1 or WP_075768273.1.
- CO2 [extracellular space] ⇌ CO2 [periplasm]. CO2 transport via diffusion (extracellular to periplasm), encoded by WP_075762052.1 or WP_075762529.1 or WP_075764763.1 or WP_075768273.1.
- Co2+ [extracellular space] ⇌ Co2+ [periplasm]. Cobalt (Co+2) transport via diffusion (extracellular to periplasm), encoded by WP_075762052.1 or WP_075762529.1 or WP_075764763.1 or WP_075768273.1.
- Cu2+ [extracellular space] ⇌ Cu2+ [periplasm]. Copper (Cu+2) transport via diffusion (extracellular to periplasm), encoded by WP_075762052.1 or WP_075762529.1 or WP_075764763.1 or WP_075768273.1.
- Cu+ [extracellular space] ⇌ Cu+ [periplasm]. Copper (Cu+1) transport via diffusion (extracellular to periplasm), encoded by WP_075762052.1 or WP_075762529.1 or WP_075764763.1 or WP_075768273.1.
- Hydrogen cyanide [extracellular space] ⇌ Hydrogen cyanide [periplasm]. Cyanide transport via diffusion (extracellular to periplasm), encoded by WP_075762529.1 or WP_075764763.1 or WP_075768273.1.
- L-Cysteine [extracellular space] ⇌ L-Cysteine [periplasm]. L-cysteine transport via diffusion (extracellular to periplasm), encoded by WP_075762529.1 or WP_075764763.1 or WP_075768273.1.
- Cytidine [extracellular space] ⇌ Cytidine [periplasm]. Cytidine transport via diffusion (extracellular to periplasm), encoded by WP_075762529.1 or WP_075764763.1 or WP_075768273.1.
- D-Alanine [extracellular space] ⇌ D-Alanine [periplasm]. D-Alanine transport via diffusion (extracellular to periplasm), encoded by WP_075762529.1 or WP_075764763.1 or WP_075768273.1.
- DAMP [extracellular space] ⇌ DAMP [periplasm]. DAMP transport via diffusion (extracellular to periplasm), encoded by WP_075762529.1 or WP_075764763.1 or WP_075768273.1.
- 1,5-Diaminopentane [extracellular space] ⇌ 1,5-Diaminopentane [periplasm]. 1,5-Diaminopentane transport via diffusion (extracellular to periplasm), encoded by WP_075762529.1 or WP_075764763.1 or WP_075768273.1.
- D Arabinose [extracellular space] ⇌ D Arabinose [periplasm]. D-arabinose transport via diffusion (extracellular to periplasm), encoded by WP_075762529.1 or WP_075764763.1 or WP_075765691.1 or WP_075767118.1 or WP_075768273.1.
- Decanoate (n-C10:0) [extracellular space] ⇌ Decanoate (n-C10:0) [periplasm]. Decanoate transport via diffusion (extracellular to periplasm), encoded by WP_075762529.1 or WP_075764763.1 or WP_075768273.1.
- DCMP [extracellular space] ⇌ DCMP [periplasm]. DCMP transport via diffusion (extracellular to periplasm), encoded by WP_075762529.1 or WP_075764763.1 or WP_075768273.1.
- 2-Dehydro-3-deoxy-D-gluconate [extracellular space] ⇌ 2-Dehydro-3-deoxy-D-gluconate [periplasm]. 2-dehydro-3-deoxy-D-gluconate transport via diffusion (extracellular to periplasm), encoded by WP_075762529.1 or WP_075764763.1 or WP_075768273.1.
- DGMP [extracellular space] ⇌ DGMP [periplasm]. DGMP transport via diffusion (extracellular to periplasm), encoded by WP_075762529.1 or WP_075764763.1 or WP_075768273.1.
- Deoxyguanosine [extracellular space] ⇌ Deoxyguanosine [periplasm]. Deoxyguanosine transport via diffusion (extracellular to periplasm), encoded by WP_075762529.1 or WP_075764763.1 or WP_075768273.1.
- DIMP [extracellular space] ⇌ DIMP [periplasm]. DIMP transport via diffusion (extracellular to periplasm), encoded by WP_075762529.1 or WP_075764763.1 or WP_075768273.1.
- Deoxyinosine [extracellular space] ⇌ Deoxyinosine [periplasm]. Deoxyinosine transport via diffusion (extracellular to periplasm), encoded by WP_075762529.1 or WP_075764763.1 or WP_075768273.1.
- D-Lactate [extracellular space] ⇌ D-Lactate [periplasm]. D-lactate transport via diffusion (extracellular to periplasm), encoded by WP_075762529.1 or WP_075764763.1 or WP_075768273.1.
- Dimethyl sulfoxide [extracellular space] ⇌ Dimethyl sulfoxide [periplasm]. Dimethyl sulfoxide transport via diffusion (extracellular to periplasm), encoded by WP_075762529.1 or WP_075764763.1 or WP_075768273.1.
- Dimethyl sulfide [extracellular space] ⇌ Dimethyl sulfide [periplasm]. Dimethyl sulfide transport via diffusion (extracellular to periplasm), encoded by WP_075762529.1 or WP_075764763.1 or WP_075768273.1.
- Dopamine [extracellular space] ⇌ Dopamine [periplasm]. Dopamine transport via diffusion (extracellular to periplasm), encoded by WP_075762529.1 or WP_075764763.1 or WP_075768273.1.
- Doxorubicin [extracellular space] ⇌ Doxorubicin [periplasm]. Doxorubicin transport via diffusion (extracellular to periplasm), encoded by WP_075762529.1 or WP_075764763.1 or WP_075768273.1.
- Deoxyribose [extracellular space] ⇌ Deoxyribose [periplasm]. Deoxyribose transport via diffusion extracellular to periplasm, encoded by WP_075762529.1 or WP_075764763.1 or WP_075765691.1 or WP_075768273.1.
- DTMP [extracellular space] ⇌ DTMP [periplasm]. DTMP transport via diffusion (extracellular to periplasm), encoded by WP_075762529.1 or WP_075764763.1 or WP_075768273.1.
- DUMP [extracellular space] ⇌ DUMP [periplasm]. DUMP transport via diffusion (extracellular to periplasm), encoded by WP_075762529.1 or WP_075764763.1 or WP_075768273.1.
- Ethanolamine [extracellular space] ⇌ Ethanolamine [periplasm]. Ethanolamine transport via diffusion (extracellular), encoded by WP_075762529.1 or WP_075764763.1 or WP_075768273.1.
- Ethanol [extracellular space] ⇌ Ethanol [periplasm]. Ethanol transport via diffusion (extracellular to periplasm), encoded by WP_075762052.1 or WP_075762529.1 or WP_075764763.1 or WP_075768273.1.
- D-Fructose 6-phosphate [extracellular space] ⇌ D-Fructose 6-phosphate [periplasm]. Fructose 6-phosphate transport via diffusion (extracellular to periplasm), encoded by WP_075762529.1 or WP_075764763.1 or WP_075768273.1.
- Formaldehyde [extracellular space] ⇌ Formaldehyde [periplasm]. Formaldehyde transport via diffusion (extracellular to periplasm), encoded by WP_075762529.1 or WP_075764763.1 or WP_075768273.1.
- Fe2+ [extracellular space] ⇌ Fe2+ [periplasm]. Iron (II) transport via diffusion (extracellular to periplasm), encoded by WP_075762052.1 or WP_075762529.1 or WP_075764763.1 or WP_075768273.1.
- Fe3+ [extracellular space] ⇌ Fe3+ [periplasm]. Iron (III) transport via diffusion (extracellular to periplasm), encoded by WP_075762052.1 or WP_075762529.1 or WP_075764763.1 or WP_075768273.1.
- Ferrioxamine-E [extracellular space] ⇌ Ferrioxamine-E [periplasm]. Ferrioxamine E transport via diffusion extracellular to periplasm, no gene assigned.
- Formamide [extracellular space] ⇌ Formamide [periplasm]. Formamide transport via diffusion extracellular to periplasm, encoded by WP_075762529.1 or WP_075764763.1 or WP_075765691.1 or WP_075768273.1.
- Formate [extracellular space] ⇌ Formate [periplasm]. Formate transport via diffusion (extracellular to periplasm), encoded by WP_075762052.1 or WP_075762529.1 or WP_075764763.1 or WP_075768273.1.
- D-Fructose [extracellular space] ⇌ D-Fructose [periplasm]. D-fructose transport via diffusion (extracellular to periplasm), encoded by WP_075762529.1 or WP_075764763.1 or WP_075768273.1.
- Fumarate [extracellular space] ⇌ Fumarate [periplasm]. Fumarate transport via diffusion (extracellular to periplasm), encoded by WP_075762529.1 or WP_075764763.1 or WP_075768273.1.
- Fusidic acid [extracellular space] ⇌ Fusidic acid [periplasm]. Fusidic acid transport via diffusion (extracellular to periplasm), encoded by WP_075762529.1 or WP_075764763.1 or WP_075768273.1.
- D-Glucose 1-phosphate [extracellular space] ⇌ D-Glucose 1-phosphate [periplasm]. D-glucose 1-phosphate transport via diffusion, encoded by WP_075762529.1 or WP_075764763.1 or WP_075768273.1.
- Sn-Glycero-3-phosphocholine [extracellular space] ⇌ Sn-Glycero-3-phosphocholine [periplasm]. Glycero-3-phosphocholine transport via diffusion (extracellular to periplasm), encoded by WP_075762529.1 or WP_075764763.1 or WP_075768273.1.
- Sn-Glycero-3-phosphoethanolamine [extracellular space] ⇌ Sn-Glycero-3-phosphoethanolamine [periplasm]. Glycero-3-phosphoethanolamine transport via diffusion (extracellular to periplasm), encoded by WP_075762529.1 or WP_075764763.1 or WP_075768273.1.
- Glycerophosphoglycerol [extracellular space] ⇌ Glycerophosphoglycerol [periplasm]. Glycerophoglycerol transport via diffusion (extracellular to periplasm), encoded by WP_075762529.1 or WP_075764763.1 or WP_075768273.1.
- Sn-Glycero-3-phospho-1-inositol [extracellular space] ⇌ Sn-Glycero-3-phospho-1-inositol [periplasm]. Glycero-3-phospho-1-inositol transport via diffusion (extracellular to periplasm), encoded by WP_075762529.1 or WP_075764763.1 or WP_075768273.1.
- Glycerophosphoserine [extracellular space] ⇌ Glycerophosphoserine [periplasm]. Glycerophosphserine transport via diffusion (extracellular to periplasm), encoded by WP_075762529.1 or WP_075764763.1 or WP_075768273.1.
- D-Glucose 6-phosphate [extracellular space] ⇌ D-Glucose 6-phosphate [periplasm]. Glucose 6-phosphate transport via diffusion (extracellular to periplasm), encoded by WP_075762529.1 or WP_075764763.1 or WP_075768273.1.
- Alpha-D-Galactose 1-phosphate [extracellular space] ⇌ Alpha-D-Galactose 1-phosphate [periplasm]. D-galactose 1-phosphate transport via diffusion (extracellular to periplasm), encoded by WP_075762529.1 or WP_075764763.1 or WP_075768273.1.
- Beta D-Galactose [extracellular space] ⇌ Beta D-Galactose [periplasm]. Beta D-galactose transport via diffusion (extracellular to periplasm), encoded by WP_075762529.1 or WP_075764763.1 or WP_075768273.1.
- D-Galactose [extracellular space] ⇌ D-Galactose [periplasm]. D-galactose transport via diffusion (extracellular to periplasm), encoded by WP_075762529.1 or WP_075764763.1 or WP_075768273.1.
- D-Glucosamine 6-phosphate [extracellular space] ⇌ D-Glucosamine 6-phosphate [periplasm]. D-glucosamine 6-phosphate transport via diffusion (extracellular to periplasm), encoded by WP_075762529.1 or WP_075764763.1 or WP_075768273.1.
- D-Gluconate [extracellular space] ⇌ D-Gluconate [periplasm]. D-gluconate transport via diffusion (extracellular to periplasm), encoded by WP_075762529.1 or WP_075764763.1 or WP_075768273.1.
- D-Glucose [extracellular space] ⇌ D-Glucose [periplasm]. Glucose transport via diffusion (extracellular to periplasm), encoded by WP_075762529.1 or WP_075764763.1 or WP_075768273.1.
- D-Glucuronate 1-phosphate [extracellular space] ⇌ D-Glucuronate 1-phosphate [periplasm]. D-glucuronate 1-phosphate transport via diffusion (extracellular to periplasm), encoded by WP_075762529.1 or WP_075764763.1 or WP_075768273.1.
- D-Glucuronate [extracellular space] ⇌ D-Glucuronate [periplasm]. D-glucuronat transport via diffusion (extracellular to periplasm), encoded by WP_075762052.1 or WP_075762529.1 or WP_075764763.1 or WP_075768273.1.
- L-Glutamine [extracellular space] ⇌ L-Glutamine [periplasm]. L-glutamine transport via diffusion (extracellular to periplasm), encoded by WP_075762529.1 or WP_075764763.1 or WP_075768273.1.
- L-Glutamate [extracellular space] ⇌ L-Glutamate [periplasm]. L-glutamate transport via diffusion (extracellular to periplasm), encoded by WP_075762529.1 or WP_075764763.1 or WP_075768273.1.
- D-Glyceraldehyde [extracellular space] ⇌ D-Glyceraldehyde [periplasm]. Glyceraldehyde transport via diffusion (extracellular to periplasm), encoded by WP_075762529.1 or WP_075764763.1 or WP_075768273.1.
- Glycine betaine [extracellular space] ⇌ Glycine betaine [periplasm]. Glycine betaine transport via diffusion (extracellular to periplasm), encoded by WP_075762529.1 or WP_075764763.1 or WP_075768273.1.